L-threonine biosynthesis in Carnobacterium divergens DSM 20623

Class: Amino-acid biosynthesis. Proteins placed by automatic annotation (unreviewed entries).

Sub-pathway: L-threonine from L-aspartate
Step 1 of 5: aspartate kinase (EC 2.7.2.4). Genes: IV74_GL001418 (A0A0R2HUF0), IV74_GL001067 (A0A0R2I7J0)
  L-aspartate + ATP = 4-phospho-L-aspartate + ADP [RHEA:23776]
Step 2 of 5: aspartate-semialdehyde dehydrogenase (EC 1.2.1.11). Genes: asd (IV74_GL002065, A0A0R2HNK7)
  L-aspartate 4-semialdehyde + phosphate + NADP(+) = 4-phospho-L-aspartate + NADPH + H(+) [RHEA:24284]
Step 3 of 5: homoserine dehydrogenase (EC 1.1.1.3). Genes: IV74_GL001425 (A0A0R2HUL0)
  L-homoserine + NADP(+) = L-aspartate 4-semialdehyde + NADPH + H(+) [RHEA:15761]
Step 4 of 5: homoserine kinase (EC 2.7.1.39). Genes: thrB (IV74_GL001423, A0A0R2HY32)
  L-homoserine + ATP = O-phospho-L-homoserine + ADP + H(+) [RHEA:13985]
Step 5 of 5: threonine synthase (EC 4.2.3.1). Genes: IV74_GL001424 (A0A0R2I2S6)
  O-phospho-L-homoserine + H2O = L-threonine + phosphate [RHEA:10840]
